UMP biosynthesis via salvage pathway in Hallella mizrahii

Class: Pyrimidine metabolism. Proteins placed by automatic annotation (unreviewed entries).

Sub-pathway: UMP from uridine
Step 1 of 1: uridine/cytidine kinase (EC 2.7.1.48). Genes: FYJ73_03745 (A0A7K0KE87)
  uridine + ATP = UMP + ADP + H(+) [RHEA:16825]
  cytidine + ATP = CMP + ADP + H(+) [RHEA:24674]
